Organism: Zea mays M37W
Source: MaizeGDB_E2P2_M37W E2P2 pathway table (computationally predicted pathway/genome database)

Reactions in order:
1. S-adenosyl-L-methionine + an L-histidine-[translation elongation factor 2] => a 2-[(3S)-3-amino-3-carboxypropyl]-L-histidine-[translation elongation factor 2] + S-methyl-5'-thioadenosine + H+ (EC 2.5.1.108)
   enzyme: 2-(3-amino-3-carboxypropyl)histidine synthase, encoded by Zm00032ab066460, Zm00032ab267750, Zm00032ab286410, Zm00032ab405840, Zm00032ab458980
2. 4 S-adenosyl-L-methionine + a 2-[(3S)-3-amino-3-carboxypropyl]-L-histidine-[translation elongation factor 2] => a diphthine methyl ester-[translation elongation factor 2] + 4 S-adenosyl-L-homocysteine + 3 H+ (EC 2.1.1.314)
   enzyme: diphthine methyl ester synthase, encoded by Zm00032ab017630
3. a diphthine methyl ester-[translation elongation factor 2] + H2O => a diphthine-[translation elongation factor 2] + methanol + H+ (EC 3.1.1.97)
   enzyme: methylated diphthine methylhydrolase, encoded by Zm00032ab445760
4. a diphthine-[translation elongation factor 2] + ammonium + ATP => H+ + a diphthamide-[translation elongation factor 2] + AMP + diphosphate (EC 6.3.1.14)
   enzyme: diphthine--ammonia ligase, encoded by Zm00032ab267450

Genes (8): Zm00032ab066460, Zm00032ab267750, Zm00032ab286410, Zm00032ab405840, Zm00032ab458980, Zm00032ab017630, Zm00032ab445760, Zm00032ab267450

The pathway described above is: diphthamide biosynthesis II (eukaryotes)

Identifier: PWY-7546
Pathway class: Diphthamide Biosynthesis
Evidence in the reference record: computational
